One subsystem of phaeogem Pelvetia canaliculata, a genome-scale metabolic model of Pelvetia canaliculata: 3 reactions and 8 genes.

1. L-Gulonate:NADP+ 6-oxidoreductase
   aldehydo-D-glucuronate + NADPH + H+ -> L-gulonate + NADP+  (cytosol)
   Genes: P_canaliculata_contig7124_20655_1

2. L-Gulono-1,4-lactone lactonohydrolase
   H2O + L-gulono-1,4-lactone <-> H+ + L-gulonate  (cytosol)
   Genes: (P_canaliculata_contig22649_11055_1) or (P_canaliculata_contig25740_12174_1) or (P_canaliculata_contig7178_20730_1) or (P_canaliculata_contig3640_15048_1) or (P_canaliculata_contig191_9624_1) or (P_canaliculata_contig109444_1218_1) or (P_canaliculata_contig22649_11055_1 and P_canaliculata_contig47428_17294_1)

3. RXN-8784
   L-xylo-hex-3-ulono-1,4-lactone -> H+ + L-ascorbate  (cytosol)

Subsystem: L-ascorbate biosynthesis IV (animals, D-glucuronate pathway)